PPAR-alpha pathway
Mus musculus pathway, WikiPathways WP2878
This pathway was inferred from Homo sapiens pathway WP2878.gpml (WP2878_r137752) with a 100.0% conversion rate.
Classified as: peroxisome proliferator-activated receptor signaling pathway

PPAR alpha (also known as NR1C1) is a nuclear receptor that is involved with transcriptional regulation of genes involved in beta-oxidation, metabolism, fatty acid transport, etc.

Proteins on this pathway have targeted assays available via the CPTAC Assay Portal.

Steps of the pathway (the order is not curated; it follows the arrows of the diagram):
1. Ligand leads to Ppara
2. Ppara leads to PPRE; Co-activators (Ppara:Rxra:Ligand complex) (with Co-activators, Rxra)

Also drawn, without a connecting line: Ehhadh; Ugt1a8; Klk15; Scp2; Acaa1b; Dbi; Fabp1; Slc27a1; Cyp4a32; Apoa1; Cpt1a; Apoa2; Cpt2; Apoc3; Acadm; Apoa5; Pltp; Cyp7a1; Cyp8b1; Ccnd1; Nr1h3; Cdk1; Cdk4; Myc

Gene products (26): Ppara, Rxra, Acaa1b, Ugt1a8, Nr1h3, Scp2, Cpt1a, Apoc3, Fabp1, Ccnd1, Pltp, Dbi, Apoa2, Cpt2, Apoa1, Cyp4a32, Acadm, Cdk4, Cyp7a1, Myc, Slc27a1, Klk15, Apoa5, Cdk1, Cyp8b1, Ehhadh

Small molecules: Ligand (CHEBI:48705)

Diagram labels: TATA box; PPAR alpha target genes; Phase 2 metabolism; peroxisomal beta-oxidation; Fatty acid transport; mitochondrial omega-oxidation; Lipoprotein metabolism; mitochondrial beta-oxidation; Cholesterol catabolism; Hepatocyte proliferation; Other
Literature for components:
- Acaa1b: PMID 14999402
- Ugt1a8: PMID 21420387, 14999402
- Nr1h3: PMID 14999402
- Scp2: PMID 14999402
- Cpt1a: PMID 14999402
- Apoc3: PMID 14999402
- Fabp1: PMID 14999402
- Ccnd1: PMID 14999402
- Pltp: PMID 14999402
- Dbi: PMID 14999402
- Apoa2: PMID 14999402
- Cpt2: PMID 14999402
- Apoa1: PMID 14999402
- Cyp4a32: PMID 14999402
- Acadm: PMID 14999402
- Cdk4: PMID 14999402
- Cyp7a1: PMID 14999402
- Myc: PMID 14999402
- Slc27a1: PMID 14999402
- Klk15: PMID 14999402
- Apoa5: PMID 14999402
- Cdk1: PMID 14999402
- Cyp8b1: PMID 14999402
- Ehhadh: PMID 15581595
References:
- Echchgadda I et al. (2007) The xenobiotic-sensing nuclear receptors pregnane X receptor, constitutive androstane receptor, and orphan nuclear receptor hepatocyte nuclear factor 4alpha in the regulation of human steroid-/bile acid-sulfotransferase. Mol Endocrinol. PMID 17595319
- Handschin C et al. . PMID 15581595
- Maglich JM et al. (2003) Identification of a novel human constitutive androstane receptor (CAR) agonist and its use in the identification of CAR target genes. J Biol Chem. PMID 12611900
- Tachibana K et al. . PMID 16197558
- Hockley SL et al. (2007) AHR- and DNA-damage-mediated gene expression responses induced by benzo(a)pyrene in human cell lines. Chem Res Toxicol. PMID 17944540
- Rodríguez-Sosa M et al. . PMID 16289099
- Pavek P et al. (2008) Xenobiotic-induced transcriptional regulation of xenobiotic metabolizing enzymes of the cytochrome P450 superfamily in human extrahepatic tissues. Curr Drug Metab. PMID 18288955
- Smoak KA et al. (2004) Mechanisms of glucocorticoid receptor signaling during inflammation. Mech Ageing Dev. PMID 15541765
- Cai Y et al. (2002) The role of hepatocyte RXR alpha in xenobiotic-sensing nuclear receptor-mediated pathways. Eur J Pharm Sci. PMID 11803135
- Sugatani J et al. . PMID 11343253
- Echchgadda I et al. (2004) Dehydroepiandrosterone sulfotransferase is a target for transcriptional induction by the vitamin D receptor. Mol Pharmacol. PMID 14978251
- Wang JC et al. . PMID 15501915
- Pascussi JM et al. (2003) The expression of CYP2B6, CYP2C9 and CYP3A4 genes: a tangle of networks of nuclear and steroid receptors. Biochim Biophys Acta. PMID 12573484
- Timsit YE et al. (2007) CAR and PXR: the xenobiotic-sensing receptors. Steroids. PMID 17284330
- Weiss C et al. (2005) TCDD induces c-jun expression via a novel Ah (dioxin) receptor-mediated p38-MAPK-dependent pathway. Oncogene. PMID 15897893
- Mandard S et al. (2004) Peroxisome proliferator-activated receptor alpha target genes. Cell Mol Life Sci. PMID 14999402
- Vezina CM et al. (2004) Subchronic exposure to TCDD, PeCDF, PCB126, and PCB153: effect on hepatic gene expression. Environ Health Perspect. PMID 15598615
- Lindsey S et al. . PMID 21226706
- . PMID 12573484
- Fijten RR et al. (2013) Pathways for ligand activated nuclear receptors to unravel the genomic responses induced by hepatotoxicants. Curr Drug Metab. PMID 24261707
- Le Vee M et al. (2010) Involvement of aryl hydrocarbon receptor in basal and 2,3,7,8-tetrachlorodibenzo-p-dioxin-induced expression of target genes in primary human hepatocytes. Toxicol In Vitro. PMID 20619336
- Gadaleta RM et al. (2010) Bile acids and their nuclear receptor FXR: Relevance for hepatobiliary and gastrointestinal disease. Biochim Biophys Acta. PMID 20399894
- Gao H et al. (2008) Genome-wide identification of estrogen receptor alpha-binding sites in mouse liver. Mol Endocrinol. PMID 17901129
- Marchand A et al. (2005) 2,3,7,8-Tetrachlorodibenzo-p-dioxin induces insulin-like growth factor binding protein-1 gene expression and counteracts the negative effect of insulin. Mol Pharmacol. PMID 15496506
- . PMID 15340055
- Köhle C et al. (2007) Coordinate regulation of Phase I and II xenobiotic metabolisms by the Ah receptor and Nrf2. Biochem Pharmacol. PMID 17266942
- Drocourt L et al. (2002) Expression of CYP3A4, CYP2B6, and CYP2C9 is regulated by the vitamin D receptor pathway in primary human hepatocytes. J Biol Chem. PMID 11991950
- Hashimoto K et al. . PMID 21908933
- Krogsdam AM et al. (2002) Nuclear receptor corepressor-dependent repression of peroxisome-proliferator-activated receptor delta-mediated transactivation. Biochem J. PMID 11903058
- Nilsson S et al. . PMID 21124311
- Handschin C et al. (2005) Regulatory network of lipid-sensing nuclear receptors: roles for CAR, PXR, LXR, and FXR. Arch Biochem Biophys. PMID 15581595
- Li AC et al. . PMID 15489539
- Han S et al. (2009) Mechanism of vitamin D receptor inhibition of cholesterol 7alpha-hydroxylase gene transcription in human hepatocytes. Drug Metab Dispos. PMID 19106115
- Xu RX et al. (2004) A structural basis for constitutive activity in the human CAR/RXRalpha heterodimer. Mol Cell. PMID 15610735
- Rochette-Egly C et al. (2009) Dynamic and combinatorial control of gene expression by nuclear retinoic acid receptors (RARs). Nucl Recept Signal. PMID 19471584
- Willson TM et al. (2002) PXR, CAR and drug metabolism. Nat Rev Drug Discov. PMID 12120277
- Weiss C et al. (2008) TCDD deregulates contact inhibition in rat liver oval cells via Ah receptor, JunD and cyclin A. Oncogene. PMID 17952121
- Mimura J et al. (2003) Functional role of AhR in the expression of toxic effects by TCDD. Biochim Biophys Acta. PMID 12573486
- Hariparsad N et al. (2009) Identification of pregnane-X receptor target genes and coactivator and corepressor binding to promoter elements in human hepatocytes. Nucleic Acids Res. PMID 19129222
- Rowlands JC et al. (1997) Aryl hydrocarbon receptor-mediated signal transduction. Crit Rev Toxicol. PMID 9099515
- Jeon MS et al. (2000) The murine IL-2 promoter contains distal regulatory elements responsive to the Ah receptor, a member of the evolutionarily conserved bHLH-PAS transcription factor family. J Immunol. PMID 11120824
- Haarmann-Stemmann T et al. (2009) Growth factors, cytokines and their receptors as downstream targets of arylhydrocarbon receptor (AhR) signaling pathways. Biochem Pharmacol. PMID 18848820
- Bock KW . PMID 21420387